# Pseudoneurospora amorphoporcata CBS626.80 v1.0 (Gelamo1)

Carbohydrate-active enzymes of this genome, by CAZy family (JGI protein ids).
Taxonomy ID: 241081
Lineage: cellular organisms; Eukaryota; Opisthokonta; Fungi; Dikarya; Ascomycota; saccharomyceta; Pezizomycotina; leotiomyceta; sordariomyceta; Sordariomycetes; Sordariomycetidae; Sordariales; Sordariaceae; Pseudoneurospora
PMID: 37820761
Glycoside Hydrolases (GH) in 184 proteins; GlycosylTransferases (GT) in 87 proteins; Polysaccharide Lyases (PL) in 5 proteins; Carbohydrate Esterases (CE) in 20 proteins; Auxiliary Activitys (AA) in 61 proteins; Carbohydrate-Binding Modules (CBM) in 53 proteins

GH1 (1): 328959
GH2 (5): 219799; 363299; 22934; 401453; 395355
GH3 (10): 266567; 207923; 236418; 338305; 406488; 61938; 347008; 330838; 384164; 162261
GH5 (6): 211211; 391833; 383971; 350775; 233206; 334584
GH6 (2): 394460; 263997
GH7 (4): 106963; 198835; 319579; 367652
GH7+CBM1 (1): 246898
GH10 (4): 371110; 407504; 373348; 261512
GH10+CBM1 (1): 379839
GH11 (1): 123624
GH11+CBM1 (1): 385598
GH12 (1): 155323
GH13 (5): 239500; 329899; 227195; 369577; 362265
GH13+CBM20 (1): 212921
GH13+GH133 (1): 162678
GH13+GT5 (2): 210543; 239856
GH15 (1): 117180
GH15+CBM20 (2): 310376; 396091
GH16 (14): 135936; 346579; 260160; 149209; 263635; 206921; 28578; 321777; 17163; 15334; 126052; 89119; 318250; 328364
GH17 (5): 373137; 8770; 21610; 31656; 353943
GH18 (8): 409348; 214543; 390861; 374717; 397999; 43762; 350779; 4289
GH18+CBM1 (1): 376356
GH18+CBM50 (1): 324805
GH20 (1): 125967
GH25 (1): 336449
GH26 (1): 211944
GH28 (3): 328642; 368735; 341139
GH30 (2): 390622; 338878
GH31 (5): 203952; 328179; 365889; 66962; 392859
GH35 (2): 337596; 322289
GH36 (1): 332177
GH37 (2): 80914; 241444
GH38 (1): 127640
GH43 (4): 263131; 204625; 324362; 28387
GH43+CBM35 (1): 397943
GH43+CBM91 (1): 407617
GH45 (1): 80722
GH47 (9): 268455; 338789; 374165; 256363; 264896; 88223; 332046; 317024; 315699
GH51 (1): 393360
GH53 (1): 266858
GH55 (7): 210291; 385136; 325051; 236385; 268445; 319171; 401875
GH63 (1): 124412
GH64 (2): 345367; 18015
GH67 (1): 401236
GH71 (3): 346957; 69026; 375883
GH72 (4): 105715; 128797; 404251; 34347
GH72+CBM43 (1): 69288
GH74+CBM1 (1): 395354
GH75 (1): 29791
GH76 (9): 474; 385656; 257822; 214814; 244779; 121420; 219248; 271183; 46591
GH79 (2): 371423; 326117
GH81 (1): 379177
GH92 (2): 385019; 86790
GH93 (2): 405726; 325319
GH94 (1): 266451
GH105 (1): 208880
GH114 (1): 359588
GH115 (2): 399752; 375839
GH125 (3): 263549; 396315; 336199
GH128 (4): 99885; 248318; 363916; 363590
GH131 (1): 314632
GH131+CBM1 (1): 35691
GH132 (2): 30314; 85371
GH152 (1): 27195
GH154 (1): 406596
GHnc (5): 367268; 358108; 367060; 349363; 334178
GT1 (6): 368681; 40430; 349996; 95369; 334611; 239605
GT2 (12): 366711; 345869; 202583; 265341; 23348; 228236; 222978; 155308; 38863; 311073; 358029; 377396
GT3 (1): 150290
GT4 (6): 13063; 350805; 400316; 321943; 252934; 261295
GT8 (2): 342307; 246395
GT15 (5): 314003; 109910; 81860; 13357; 43733
GT20 (3): 59745; 323168; 351663
GT21 (1): 214306
GT22 (4): 332728; 258056; 336988; 349554
GT24 (1): 231568
GT31 (2): 256305; 314977
GT32 (5): 223232; 319670; 265709; 70958; 314524
GT33 (1): 232753
GT34 (2): 205184; 143050
GT35 (1): 318423
GT39 (3): 217827; 240925; 352546
GT41 (1): 352711
GT48 (1): 31610
GT50 (1): 159444
GT55 (1): 82440
GT57 (2): 373486; 210856
GT58 (1): 330644
GT59 (1): 142406
GT62 (3): 368974; 1637; 359612
GT66 (1): 402631
GT69 (2): 332685; 316273
GT71 (1): 271111
GT76 (1): 333057
GT90 (4): 323963; 170227; 55407; 401973
GT139 (1): 346354
GTnc (9): 347893; 359586; 45286; 41950; 315903; 237662; 40238; 74887; 201498
PL1 (1): 371061
PL3 (1): 393290
PL4 (1): 241829
PL20 (1): 165748
PL42 (1): 372828
CE1 (2): 395197; 324863
CE1+CBM1 (1): 90263
CE4 (2): 146261; 374390
CE5 (3): 27331; 328760; 218692
CE5+CBM1 (1): 380465
CE8 (1): 229583
CE9 (1): 209547
CE12 (1): 264429
CE15 (2): 314942; 367556
CE16 (1): 218086
CEnc (1): 358667
AA1 (13): 353833; 386244; 62343; 340472; 386673; 379120; 219559; 391172; 325063; 144174; 241135; 41813; 165846
AA2 (1): 138747
AA3 (9): 409043; 268711; 376050; 236019; 382256; 351830; 374637; 385504; 312061
AA4 (3): 370874; 118812; 371965
AA5 (1): 329621
AA6 (1): 341029
AA7 (2): 316345; 314131
AA8 (2): 239951; 393178
AA8+AA3 (1): 242449
AA8+AA3+CBM1 (1): 368852
AA9 (12): 372325; 369513; 202531; 218316; 321733; 342363; 359240; 325581; 401745; 385263; 214476; 315218
AA9+CBM1 (6): 29888; 86177; 98987; 377000; 319948; 371875
AA11 (4): 333755; 218356; 403105; 364921
AA12 (2): 67308; 62020
AA13+CBM20 (1): 381745
CBM1 (1): 146326
CBM1+CE15 (1): 368350
CBM1+CE16 (1): 219320
CBM1+GH5 (1): 23769
CBM1+GH6 (1): 206997
CBM18+CBM18 (2): 220174; 200396
CBM18+CE4 (1): 209655
CBM18+GH16 (1): 81982
CBM18+GH18 (4): 251260; 385077; 382287; 246732
CBM21 (1): 316708
CBM48 (1): 403634
CBM48+GH13 (1): 371089
CBM50 (3): 225880; 374430; 207328
CBM50+CBM18+CBM18 (1): 387288
CBM50+CBM50 (3): 401711; 371120; 248799
CBM50+CBM50+CBM50+CBM50 (3): 382526; 331590; 254373
CBM52 (1): 57141
CBM87+CE18 (1): 52081
CBMnc (1): 164037